UDP-alpha-D-glucuronate biosynthesis in Streptomyces pacificus

Class: Nucleotide-sugar biosynthesis. Proteins placed by automatic annotation (unreviewed entries).

Sub-pathway: UDP-alpha-D-glucuronate from UDP-alpha-D-glucose
Step 1 of 1: UDP-glucose 6-dehydrogenase (EC 1.1.1.22). Genes: SCWH03_35800 (A0A6A0AWU9)
  UDP-alpha-D-glucose + 2 NAD(+) + H2O = UDP-alpha-D-glucuronate + 2 NADH + 3 H(+) [RHEA:23596]
